Amino acid metabolism > degradation > cysteine > mercaptopyruvate sulfurtransferase
Aquilegia oxysepala, MapMan bin assignment (PLAZA 5.0)

Identifier: 4.2.6.1
Parent bin: Amino acid metabolism > degradation > cysteine

Genes assigned to this bin (2):
- Aqoxy1G03000
- Aqoxy1G01484
